Organism: Desulfosporosinus acididurans. Proteins placed by automatic annotation (unreviewed entries).

Member: N-acetylglucosaminyldiphosphoundecaprenol N-acetyl-beta-D-mannosaminyltransferase (EC 2.4.1.187). Genes: tagA (DEAC_c09790, A0A0J1FUD5)
  UDP-N-acetyl-alpha-D-mannosamine + N-acetyl-alpha-D-glucosaminyl-di-trans,octa-cis-undecaprenyl diphosphate = N-acetyl-beta-D-mannosaminyl-(1->4)-N-acetyl-alpha-D-glucosaminyl di-trans,octa-cis-undecaprenyl diphosphate + UDP + H(+) [RHEA:16053]

Pathway: teichoic acid biosynthesis (cell wall biogenesis) in Desulfosporosinus acididurans.
